Pathway: Fructose and mannose metabolism - Sphingomonas hengshuiensis
KEGG pathway sphi00051
Organism: Sphingomonas hengshuiensis (Prokaryotes > Bacteria > Alphaproteobacteria > Sphingomonas)
Genes are placed on KEGG's reference pathway by orthology. The organism may not use every step.
Class: Metabolism > Carbohydrate metabolism

[GDP-Man biosynthesis, Fru-6P => GDP-Man (module M01000, complete in this genome)]
1. D-Fructose 6-phosphate <=> D-Mannose 6-phosphate. D-Mannose 6-phosphate <=> D-Fructose 6-phosphate (R00772, EC 5.3.1.8). Catalysed by mannose-6-phosphate isomerase: TS85_00605.
2. D-Mannose 6-phosphate <=> D-Mannose 1-phosphate (R01818, EC 5.4.2.8). Catalysed by phosphomannomutase: TS85_21880.
3. D-Mannose 1-phosphate => GDP-mannose. GTP + D-Mannose 1-phosphate <=> Diphosphate + GDP-mannose (R00885, EC 2.7.7.13). Catalysed by mannose-1-phosphate guanylyltransferase: TS85_21380.

[Further reactions]
- GDP-mannose => GDP-4-dehydro-6-deoxy-D-mannose. GDP-mannose <=> GDP-4-dehydro-6-deoxy-D-mannose + H2O (R00888, EC 4.2.1.47). Catalysed by GDPmannose 4,6-dehydratase: TS85_22535.
- D-Fructose => D-Fructose 6-phosphate. ATP + D-Fructose <=> ADP + D-Fructose 6-phosphate (R00760, EC 2.7.1.4). Catalysed by fructokinase: TS85_01045, TS85_12990.
- D-Fructose 6-phosphate => D-Fructose 1,6-bisphosphate. ATP + D-Fructose 6-phosphate <=> ADP + D-Fructose 1,6-bisphosphate (R00756, EC 2.7.1.11). Catalysed by 6-phosphofructokinase 2: TS85_11275.
- D-Fructose 1,6-bisphosphate => D-Fructose 6-phosphate. D-Fructose 1,6-bisphosphate + H2O <=> D-Fructose 6-phosphate + Orthophosphate (R00762, EC 3.1.3.11). Catalysed by fructose-1,6-bisphosphatase II / sedoheptulose-1,7-bisphosphatase: glpX (TS85_17810).
- D-Fructose 1,6-bisphosphate <=> D-Glyceraldehyde 3-phosphate. D-Fructose 1,6-bisphosphate <=> Glycerone phosphate + D-Glyceraldehyde 3-phosphate (R01068, EC 4.1.2.13). Catalysed by fructose-bisphosphate aldolase, class I: TS85_08930.
- D-Glyceraldehyde 3-phosphate <=> Glycerone phosphate (R01015, EC 5.3.1.1). Catalysed by triosephosphate isomerase (TIM): TS85_09820.
- D-Fructose 1-phosphate <=> Glycerone phosphate + D-Glyceraldehyde (R02568, EC 4.1.2.13). Catalysed by fructose-bisphosphate aldolase, class I: TS85_08930.
- D-Mannose => D-Mannose 6-phosphate. Protein N(pi)-phospho-L-histidine + D-Mannose <=> Protein histidine + D-Mannose 6-phosphate (R02630, EC 2.7.1.191). Catalysed by mannose PTS system EIIA component: TS85_06200.
- GDP-mannose => GDP-D-mannuronate. GDP-mannose + H2O + 2 NAD+ <=> GDP-D-mannuronate + 2 NADH + 2 H+ (R00880, EC 1.1.1.132). Catalysed by GDP-mannose 6-dehydrogenase: TS85_22025.
- 1,4-beta-D-Mannan => D-Mannose. 1,4-beta-D-Mannan + (n-1) H2O <=> n D-Mannose (R01332, EC 3.2.1.78). Catalysed by mannan endo-1,4-beta-mannosidase: TS85_01360; mannan endo-1,4-beta-mannosidase: TS85_01390, TS85_09230.
- L-Rhamnofuranose => L-Rhamnono-1,4-lactone. L-Rhamnofuranose + NAD+ <=> L-Rhamnono-1,4-lactone + NADH + H+ (R03942, EC 1.1.1.173). Catalysed by L-rhamnose 1-dehydrogenase: TS85_02230.
- L-Rhamnonate => 2-Dehydro-3-deoxy-L-rhamnonate. L-Rhamnonate <=> 2-Dehydro-3-deoxy-L-rhamnonate + H2O (R03774, EC 4.2.1.90). Catalysed by L-rhamnonate dehydratase: TS85_02220.
- 2-Dehydro-3-deoxy-L-rhamnonate => 2,4-Diketo-3-deoxy-L-fuconate. 2-Dehydro-3-deoxy-L-rhamnonate + NAD+ <=> 2,4-Diketo-3-deoxy-L-fuconate + NADH + H+ (R11339, EC 1.1.1.401). Catalysed by 2-dehydro-3-deoxy-L-rhamnonate dehydrogenase (NAD+): TS85_02210.
- 2,4-Diketo-3-deoxy-L-fuconate => (S)-Lactate. 2,4-Diketo-3-deoxy-L-fuconate + H2O <=> (S)-Lactate + Pyruvate (R10691, EC 3.7.1.26). Catalysed by 2,4-didehydro-3-deoxy-L-rhamnonate hydrolase: TS85_02215, TS85_17845.
- alpha-D-Glucose <=> D-Fructose (R00878, EC 5.3.1.5). Catalysed by xylose isomerase: TS85_09690.
- D-Allose 6-phosphate <=> D-Allulose 6-phosphate (R09030, EC 5.3.1.6). Catalysed by ribose 5-phosphate isomerase B: TS85_21795.
- L-Fucose => L-Fucono-1,5-lactone. L-Fucose + NAD+ <=> L-Fucono-1,5-lactone + NADH + H+ (R08926, EC 1.1.1.122). Catalysed by D-threo-aldose 1-dehydrogenase: TS85_17835.
- 2-Dehydro-3-deoxy-L-fuconate => 2,4-Diketo-3-deoxy-L-fuconate. 2-Dehydro-3-deoxy-L-fuconate + NAD+ <=> 2,4-Diketo-3-deoxy-L-fuconate + NADH + H+ (R10690, EC 1.1.1.434). Catalysed by 2-dehydro-3-deoxy-L-fuconate 4-dehydrogenase: TS85_14545, TS85_22800.
- L-Rhamnose => L-Rhamnono-1,4-lactone. L-Rhamnose + NADP+ <=> L-Rhamnono-1,4-lactone + NADPH + H+ (R10788, EC 1.1.1.377, 1.1.1.378). Catalysed by L-rhamnose 1-dehydrogenase: TS85_02230.
- L-Rhamnose => L-Rhamnono-1,4-lactone. L-Rhamnose + NAD+ <=> L-Rhamnono-1,4-lactone + NADH + H+ (R10995, EC 1.1.1.378). Catalysed by L-rhamnose 1-dehydrogenase: TS85_02230.

[Other genes on the map]
- TS85_14550: hypothetical protein [K29028; EC 5.1.3.29]

[Modules complete in this genome]
- GDP-Man biosynthesis, Fru-6P => GDP-Man (M01000)
